L-proline biosynthesis in Candidatus Sulfobium mesophilum

Class: Amino-acid biosynthesis. Proteins placed by automatic annotation (unreviewed entries).

Sub-pathway: L-glutamate 5-semialdehyde from L-glutamate
Step 1 of 2: glutamate 5-kinase (EC 2.7.2.11). Genes: proB (NBG4_70011, A0A2U3QK19)
  L-glutamate + ATP = L-glutamyl 5-phosphate + ADP [RHEA:14877]
Step 2 of 2: glutamate-5-semialdehyde dehydrogenase (EC 1.2.1.41). Genes: proA (NBG4_30073, A0A2U3QH45)
  L-glutamate 5-semialdehyde + phosphate + NADP(+) = L-glutamyl 5-phosphate + NADPH + H(+) [RHEA:19541]

Sub-pathway: L-proline from L-glutamate 5-semialdehyde
Step 1 of 1: pyrroline-5-carboxylate reductase (EC 1.5.1.2). Genes: proC (NBG4_1500002, A0A2U3QF69)
  L-proline + NAD(+) = (S)-1-pyrroline-5-carboxylate + NADH + 2 H(+) [RHEA:14105]
  L-proline + NADP(+) = (S)-1-pyrroline-5-carboxylate + NADPH + 2 H(+) [RHEA:14109]
Step 1 of 1: pyrroline-5-carboxylate reductase (EC 1.5.1.2). Genes: proC (NBG4_20004, A0A2U3QFK3)
  L-proline + NADP(+) = (S)-1-pyrroline-5-carboxylate + NADPH + 2 H(+) [RHEA:14109]
  L-proline + NAD(+) = (S)-1-pyrroline-5-carboxylate + NADH + 2 H(+) [RHEA:14105]
